DTTP biosynthesis in Allopusillimonas soli

Class: Pyrimidine metabolism. Proteins placed by automatic annotation (unreviewed entries).

Member: thymidylate synthase (EC 2.1.1.45). Genes: thyA (H0A68_02565, A0A853FB11)
  dUMP + (6R)-5,10-methylene-5,6,7,8-tetrahydrofolate = 7,8-dihydrofolate + dTMP [RHEA:12104]
